Cyanoamino acid metabolism in Aeromicrobium phoceense
Subsystem of 2754045.3 (emmamglass/ProbioticsAndWomensHealth), a genome-scale metabolic model of Aeromicrobium phoceense. It holds 5 reactions and 11 genes.
The model file names no subsystems; reactions are grouped by the subsystem or pathway that their identifiers have in BiGG, VMH, KEGG or MetaCyc, so a group may be only a fragment of its pathway.
Gene identifiers with a prefix, such as arm:ART_1474, appear to be sequence matches in KEGG and can belong to other species.

- H2O + (R)-Prunasin <-> Mandelonitrile + ALPHA-D-GLUCOSE in the cytosol. (R)-Prunasin beta-D-glucohydrolase (EC 3.2.1.118), encoded by arm:ART_1474 or cfi:Celf_2053 or now:GBF35_11770 or lxl:KDY119_00151 or frn:F1C15_12295 or aez:C3E78_11205 or noa:BKM31_32915.
- (R)-Prunasin + ALPHA-D-GLUCOSE <-> (R)-Amygdalin + H2O in the cytosol. amygdalin beta-glucosidase (EC 3.2.1.117), encoded by arm:ART_1474 or cfi:Celf_2053 or now:GBF35_11770 or lxl:KDY119_00151 or frn:F1C15_12295 or aez:C3E78_11205 or noa:BKM31_32915.
- L-3-Cyanoalanine + L-Glutamate <-> gamma-Glutamyl-beta-cyanoalanine + H2O in the cytosol. (5-Glutamyl)-peptide:amino-acid 5-glutamyltransferase (EC 2.3.2.2), encoded by roo:G5S37_31785 or aez:C3E78_14430 or aef:GEV26_13210.
- alpha-Aminopropiononitrile + 2 H2O + H+ <-> NH3 + D-Alanine in the cytosol. alpha-Aminopropiononitrile aminohydrolase (EC 3.5.5.1), encoded by swi:Swit_2469.
- 4-Amino-4-cyanobutanoic acid + 2 H2O <-> NH3 + D-Glutamate in the cytosol. gamma-Amino-gamma-cyanobutanoate aminohydrolase (EC 3.5.5.1), encoded by swi:Swit_2469.

Genes: arm:ART_1474, cfi:Celf_2053, now:GBF35_11770, lxl:KDY119_00151, frn:F1C15_12295, aez:C3E78_11205, noa:BKM31_32915, roo:G5S37_31785, aez:C3E78_14430, aef:GEV26_13210, swi:Swit_2469